RIT1: predicted functional interactions
Reactome functional interaction network. Organism: Homo sapiens.

RIT1 has a predicted functional interaction (classifier score) with CAMKV (0.92), CDC42 (0.92), CDK4 (0.92), CSNK2B (0.89), PHB1 (0.89), RALGDS (0.91), RGL3 (0.93), RHEB (0.92), RIT2 (0.97).